A pathway in Bos taurus.

Steps of the pathway (the order is not curated; it follows the arrows of the diagram):
1. BIX-01294 inhibits EHMT1 (PMID 20434463)
2. EHMT1 leads to [Histone modifications]
3. EHMT1 binds Histone H3.3
4. KMT2C leads to [Histone modifications]
5. KMT2C binds Histone H3.3
6. KMT2C binds SMARCB1 (PMID 22726846)
7. KMT2C binds NR1I3 (PMID 22726846)
8. KMT2C binds ASH2L:NCOA6:KDM6A:DPY30:RBBP5:PAXIP1:Zn(2+):WDR5:ASC-2/NCOA6 complex (ASCOM):PAGR1 (PRRT2):KMT2C complex (PMID 31804488, 23508102, 22266653, 17500065, 12482968)
9. SMARCB1 binds ARID1B:SMARCA4:SMARCC1:SMARCC2:SMARCD1:SMARCD2:SMARCD3:ACTL6A:ACTL6B:SWI/SNF complex:ARID1A:SMARCA2:SMARCB1 complex
10. MBD5 binds DNA
11. MBD5 binds ASXL1:Polycomb repressive deubiquitinase (PR-DUB) complex:BAP1 complex (PMID 24634419)
12. N6-methyl-L-lysine residue is converted to N6,N6-dimethyl-L-lysine residue (catalysed by EHMT1; Rhea 60284; PMID 12004135)
13. S-adenosyl-L-methionine is converted to S-adenosyl-L-homocysteine (catalysed by EHMT1; Rhea 60284; PMID 12004135)
14. RXRA binds NR1I3
15. L-lysine residue is converted to N6-methyl-L-lysine residue (catalysed by KMT2C; PMID 25561738)
16. S-adenosyl-L-methionine is converted to S-adenosyl-L-homocysteine (catalysed by KMT2C; PMID 25561738)

Gene products (27): ARID1B, SMARCA4, SMARCC1, SMARCC2, SMARCD1, SMARCD2, SMARCD3, ACTL6A, ACTL6B, EHMT1, RXRA, ASH2L, ASXL1, NCOA6, MBD5, KDM6A, DPY30, RBBP5, PAXIP1, KMT2C, NR1I3, WDR5, ARID1A, SMARCB1, BAP1, SMARCA2, PRRT2

Small molecules: S-adenosyl-L-methionine (ChEBI 59789), N6-methyl-L-lysine residue (ChEBI 61929), L-lysine residue (ChEBI 29969), Zn(2+) (ChEBI 29105), N6,N6-dimethyl-L-lysine residue (ChEBI 61976), BIX-01294 (ChEBI 93986), S-adenosyl-L-homocysteine (ChEBI 57856), DNA (CHEBI:16991)

Pathway name: Kleefstra syndrome
Bos taurus pathway, WikiPathways WP5351
This pathway was inferred from Homo sapiens pathway WP5351.gpml (WP5351_r134654) with a 93.0% conversion rate.
Classified as: Coffin-Siris syndrome; Kleefstra syndrome 2; Kleefstra syndrome 1; disease pathway; Kleefstra syndrome; altered histone modification pathway

Kleefstra syndrome is a rare genetic disorder (MIM #610253, Orpha:261494). The cause was found first to be a deletion in the region 9q34.2 with the main gene EHMT1, which is a histone methyltransferase and involved in epigenetics, namely histone methylation on histone H3 lysine residues. It also methylates DNA. Similar phenotypes were later found with loss of function mutations in other proteins involved in histone methylation, namely KMT2C (MLL3) located on 7q36.1, MBD5, SMARCB1, and NR1I3 (MIM #617768 Kleefstra syndrome 2).

Linked pathways: Histone modifications
Diagram labels: Legend; 9q34.3; Kleefstra syndrome 1; Kleefstra syndrome 2; 7q36.1; Coffin-Sirus syndrome; Nuclear receptor recruiting chromatin modifying complexes; 2q23.1 microdeletion syndrome; Methylated DNA binding questioned; Chromatin remodeling; Histone methylation activity, transcriptional coactivation
Notes on components:
- BIX-01294: 6,7-dimethoxy-2-(4-methyl-1,4-diazepan-1-yl)-N-[1-(phenylmethyl)-4-piperidinyl]-4-quinazolinamine
References:
- Kleefstra T et al. (2009) Further clinical and molecular delineation of the 9q subtelomeric deletion syndrome supports a major contribution of EHMT1 haploinsufficiency to the core phenotype. J Med Genet. PMID 19264732
- Chang Y et al. (2010) Adding a lysine mimic in the design of potent inhibitors of histone lysine methyltransferases. J Mol Biol. PMID 20434463
- Ogawa H et al. (2002) A complex with chromatin modifiers that occupies E2F- and Myc-responsive genes in G0 cells. Science. PMID 12004135
- Zhang P et al. (2012) The plasticity of WDR5 peptide-binding cleft enables the binding of the SET1 family of histone methyltransferases. Nucleic Acids Res. PMID 22266653
- Cho YW et al. (2007) PTIP associates with MLL3- and MLL4-containing histone H3 lysine 4 methyltransferase complex. J Biol Chem. PMID 17500065
- Park SH et al. (2019) Cryo-EM structure of the human MLL1 core complex bound to the nucleosome. Nat Commun. PMID 31804488
- Baymaz HI et al. (2014) MBD5 and MBD6 interact with the human PR-DUB complex through their methyl-CpG-binding domain. Proteomics. PMID 24634419
- Kleefstra T et al. (2012) Disruption of an EHMT1-associated chromatin-modification module causes intellectual disability. Am J Hum Genet. PMID 22726846
- Goo YH et al. (2003) Activating signal cointegrator 2 belongs to a novel steady-state complex that contains a subset of trithorax group proteins. Mol Cell Biol. PMID 12482968
- van Nuland R et al. (2013) Quantitative dissection and stoichiometry determination of the human SET1/MLL histone methyltransferase complexes. Mol Cell Biol. PMID 23508102
- Shinsky SA et al. (2015) Biochemical reconstitution and phylogenetic comparison of human SET1 family core complexes involved in histone methylation. J Biol Chem. PMID 25561738